(R)-noradrenaline biosynthesis in Pseudonaja textilis

Class: Catecholamine biosynthesis. Proteins placed by automatic annotation (unreviewed entries).

Sub-pathway: (R)-noradrenaline from dopamine
Step 1 of 1: dopamine beta-monooxygenase (EC 1.14.17.1). Genes: DBH (A0A670YMA0)
  dopamine + 2 L-ascorbate + O2 = (R)-noradrenaline + 2 monodehydro-L-ascorbate radical + H2O [RHEA:19117]
